# Coenzyme metabolism > prenylquinone biosynthesis > 4-hydroxybenzoate biosynthesis

Organism: Oryza brachyantha
Source: MapMan bin assignment (PLAZA 5.0)

Coenzyme metabolism > prenylquinone biosynthesis > 4-hydroxybenzoate biosynthesis > p-coumarate:CoA ligase (4CL) (5):
LOC102700731 LOC102704165 LOC102709430 OB02G36060 OB06G31040

Identifier: 7.8.1
Parent bin: Coenzyme metabolism > prenylquinone biosynthesis
Child terms with annotated genes: Coenzyme metabolism > prenylquinone biosynthesis > 4-hydroxybenzoate biosynthesis > p-coumarate:CoA ligase (4CL) (5)
